A KEGG organism pathway
Organism: Pseudoxanthomonas sp. SE1 (Prokaryotes > Bacteria > other Gammaproteobacteria > Pseudoxanthomonas)
Genes are placed on KEGG's reference pathway by orthology. The organism may not use every step.
Only part of this genome's gene assignments is listed here.

[Reactions]
* Penicillin => 6-Aminopenicillanate. Penicillin + H2O <=> Carboxylate + 6-Aminopenicillanate (R02170, EC 3.5.1.11). Catalysed by penicillin G amidase: OY559_05680.

Name of this pathway: Penicillin and cephalosporin biosynthesis - Pseudoxanthomonas sp. SE1
KEGG pathway psse00311
Class: Metabolism > Biosynthesis of other secondary metabolites
